# Butanoate metabolism - Enhydra lutris kenyoni (northern sea otter)
KEGG pathway elk00650
Organism: Enhydra lutris kenyoni (northern sea otter) (Eukaryotes > Animals > Mammals > Carnivora)
Derived from the reference map by orthology, which does not show that the pathway is active here.
Class: Metabolism > Carbohydrate metabolism

GABA (gamma-Aminobutyrate) shunt (module M00027, complete in this genome)
Step 1: L-Glutamate => 4-Aminobutanoate. L-Glutamate <=> 4-Aminobutanoate + CO2 (R00261, EC 4.1.1.15). Catalysed by glutamate decarboxylase: 111139699, 111149803, 111154283.
Step 2: 4-Aminobutanoate <=> Succinate semialdehyde. 4-Aminobutanoate + 2-Oxoglutarate <=> Succinate semialdehyde + L-Glutamate (R01648, EC 2.6.1.19). Catalysed by 4-aminobutyrate aminotransferase / (S)-3-amino-2-methylpropionate transaminase: 111156046.
Step 3: Succinate semialdehyde => Succinate. Succinate semialdehyde + NAD+ + H2O <=> Succinate + NADH + H+ (R00713, EC 1.2.1.24). Catalysed by succinate-semialdehyde dehydrogenase: 111138616.

Ketone body biosynthesis, acetyl-CoA => acetoacetate/3-hydroxybutyrate/acetone (module M00088, partly present)
Step 1: Acetyl-CoA <=> Acetoacetyl-CoA. 2 Acetyl-CoA <=> CoA + Acetoacetyl-CoA (R00238, EC 2.3.1.9). Catalysed by acetyl-CoA C-acetyltransferase: 111153681, 111158670.
Step 2: Acetoacetyl-CoA + Acetyl-CoA => (S)-3-Hydroxy-3-methylglutaryl-CoA. (S)-3-Hydroxy-3-methylglutaryl-CoA + CoA <=> Acetyl-CoA + H2O + Acetoacetyl-CoA (R01978, EC 2.3.3.10). Catalysed by hydroxymethylglutaryl-CoA synthase: 111140873, 111143301.
Step 3: (S)-3-Hydroxy-3-methylglutaryl-CoA => Acetoacetate + Acetyl-CoA. (S)-3-Hydroxy-3-methylglutaryl-CoA <=> Acetyl-CoA + Acetoacetate (R01360, EC 4.1.3.4). Catalysed by hydroxymethylglutaryl-CoA lyase: HMGCLL1 (111152335), HMGCL (111154765).
Step 4: Acetoacetate <=> (R)-3-Hydroxybutanoate. (R)-3-Hydroxybutanoate + NAD+ <=> Acetoacetate + NADH + H+ (R01361, EC 1.1.1.30). Catalysed by 3-hydroxybutyrate dehydrogenase: 111155145.
Step 5: From the product of step 3: Acetoacetate => Acetone. Reaction R01366. No gene is listed for this step.

Further reactions
Acetoacetate <=> Acetoacetyl-CoA. Succinyl-CoA + Acetoacetate <=> Succinate + Acetoacetyl-CoA (R00410, EC 2.8.3.5). Catalysed by 3-oxoacid CoA-transferase: 111141198.
Acetoacetate => Acetoacetyl-CoA. ATP + Acetoacetate + CoA <=> AMP + Diphosphate + Acetoacetyl-CoA (R01357, EC 6.2.1.16). Catalysed by acetoacetyl-CoA synthetase: 111156420.
Butanoyl-CoA => Crotonoyl-CoA. Butanoyl-CoA + FAD <=> FADH2 + Crotonoyl-CoA (R01175, EC 1.3.8.1). Catalysed by butyryl-CoA dehydrogenase: 111156416.
Butanoic acid => Butanoyl-CoA. ATP + Butanoic acid + CoA <=> AMP + Diphosphate + Butanoyl-CoA (R01176, EC 6.2.1.2). Catalysed by medium-chain acyl-CoA synthetase: 111145517, 111145715, 111156008, 111156054, 111156105; medium-chain acyl-CoA ligase / lipoate-activating enzyme: 111156117.
Crotonoyl-CoA <=> (S)-3-Hydroxybutanoyl-CoA. (S)-3-Hydroxybutanoyl-CoA <=> Crotonoyl-CoA + H2O (R03026, EC 4.2.1.17). Catalysed by enoyl-CoA hydratase: 111145284, 111145366; enoyl-CoA hydratase / 3-hydroxyacyl-CoA dehydrogenase / 3,2-trans-enoyl-CoA isomerase: 111150208; enoyl-CoA hydratase / long-chain 3-hydroxyacyl-CoA dehydrogenase: 111154088.
(S)-3-Hydroxybutanoyl-CoA <=> Acetoacetyl-CoA. (S)-3-Hydroxybutanoyl-CoA + NAD+ <=> Acetoacetyl-CoA + NADH + H+ (R01975, EC 1.1.1.35). Catalysed by 3-hydroxyacyl-CoA dehydrogenase: 111154677; enoyl-CoA hydratase / 3-hydroxyacyl-CoA dehydrogenase / 3,2-trans-enoyl-CoA isomerase: 111150208.
2-Oxoglutarate => 2-Hydroxyglutarate. 2-Hydroxyglutarate + FAD <=> 2-Oxoglutarate + FADH2 (R03534, EC 1.1.99.2). Catalysed by 2-hydroxyglutarate dehydrogenase: 111140398.

Modules complete in this genome
GABA (gamma-Aminobutyrate) shunt (M00027)
